UMP biosynthesis via de novo pathway in Kingella denitrificans ATCC 33394

Class: Pyrimidine metabolism. Proteins placed by automatic annotation (unreviewed entries).

Sub-pathway: (S)-dihydroorotate from bicarbonate
Step 1 of 3: carbamoyl-phosphate synthase (glutamine-hydrolyzing) (EC 6.3.5.5); glutaminase (EC 3.5.1.2). Genes: carA (HMPREF9098_1228, F0EZP3)
  hydrogencarbonate + L-glutamine + 2 ATP + H2O = carbamoyl phosphate + L-glutamate + 2 ADP + phosphate + 2 H(+) [RHEA:18633]
  L-glutamine + H2O = L-glutamate + NH4(+) [RHEA:15889]
Step 1 of 3: carbamoyl-phosphate synthase (glutamine-hydrolyzing) (EC 6.3.5.5); carbamoyl-phosphate synthase (ammonia) (EC 6.3.4.16). Genes: carB (HMPREF9098_1224, F0EZN9)
  hydrogencarbonate + L-glutamine + 2 ATP + H2O = carbamoyl phosphate + L-glutamate + 2 ADP + phosphate + 2 H(+) [RHEA:18633]
  hydrogencarbonate + NH4(+) + 2 ATP = carbamoyl phosphate + 2 ADP + phosphate + 2 H(+) [RHEA:18029]
Step 2 of 3: aspartate carbamoyltransferase (EC 2.1.3.2). Genes: pyrB (HMPREF9098_0415, F0EX35)
  carbamoyl phosphate + L-aspartate = N-carbamoyl-L-aspartate + phosphate + H(+) [RHEA:20013]
Step 3 of 3: dihydroorotase (EC 3.5.2.3). Genes: pyrC (HMPREF9098_0382, F0EX02)
  (S)-dihydroorotate + H2O = N-carbamoyl-L-aspartate + H(+) [RHEA:24296]

Sub-pathway: orotate from (S)-dihydroorotate (quinone route)
Step 1 of 1: dihydroorotate dehydrogenase (quinone) (EC 1.3.5.2). Genes: pyrD (HMPREF9098_0377, F0EWZ7)
  (S)-dihydroorotate + a quinone = orotate + a quinol [RHEA:30187]

Sub-pathway: UMP from orotate
Step 1 of 2: orotate phosphoribosyltransferase (EC 2.4.2.10). Genes: pyrE (HMPREF9098_0885, F0EYF1)
  orotidine 5'-phosphate + diphosphate = orotate + 5-phospho-alpha-D-ribose 1-diphosphate [RHEA:10380]
Step 2 of 2: orotidine-5'-phosphate decarboxylase (EC 4.1.1.23). Genes: pyrF (HMPREF9098_0647, F0EXT7)
  orotidine 5'-phosphate + H(+) = UMP + CO2 [RHEA:11596]
